# Motor proteins - Cryptococcus decagattii
KEGG pathway cdec04814
Organism: Cryptococcus decagattii (Eukaryotes > Fungi > Basidiomycetes > Tremellomycetes)
The steps and any description are KEGG's general ones. This genome's genes are matched to them by orthology.
Class: Cellular Processes > Cell motility

Genes:
- IAS62_000487 (89987263): dynactin 1 [K04648]
- IAS62_003336 (89990109): tubulin alpha [K07374]
- IAS62_000822 (89987598): tubulin beta [K07375]
- IAS62_001211 (89987986): tubulin beta [K07375]
- IAS62_001500 (89988275): myosin heavy chain 9/10/11/14 [K10352]
- IAS62_001957 (89988731): actin, other eukaryote [K10355]
- IAS62_000599 (89987375): myosin I [K10356]
- IAS62_005145 (89991915): myosin V [K10357]
- IAS62_002216 (89988990): F-actin-capping protein subunit alpha [K10364]
- IAS62_002150 (89988924): F-actin-capping protein subunit beta [K10365]
- IAS62_004750 (89991521): tubulin gamma [K10389]
- IAS62_001751 (89988525): kinesin family member 1 [K10392]
- IAS62_003124 (89989897): kinesin family member 5 (plus-end-directed kinesin ATPase) [K10396; EC 5.6.1.3]
- IAS62_002700 (89989473): kinesin family member 11 [K10398]
- IAS62_004247 (89991019): kinesin family member 20 [K10402]
- IAS62_003268 (89990041): kinesin family member 22 [K10403]
- IAS62_003954 (89990726): kinesin family member C1 (minus-end-directed kinesin ATPase) [K10405; EC 5.6.1.4]
- IAS62_003807 (89990579): dynein cytoplasmic 1 heavy chain [K10413]
- IAS62_006067 (89992836): dynein cytoplasmic 1 intermediate chain [K10415]
- IAS62_001910 (89988684): uncharacterized protein [K10416]
- IAS62_003924 (89990696): dynein light chain LC8-type [K10418]
- IAS62_003725 (89990497): dynein light chain roadblock-type [K10419]
- IAS62_004736 (89991507): dynein light chain roadblock-type [K10419]
- IAS62_001374 (89988149): dynactin 4 [K10426]
- IAS62_003373 (89990145): dynactin 5 [K10427]
- IAS62_003205 (89989978): dynactin 6 [K10428]
- IAS62_000597 (89987373): centromeric protein E [K11498]
- IAS62_006430 (89993198): centromeric protein E [K11498]
- IAS62_004379 (89991151): myosin regulatory light chain 12 [K12757]
- IAS62_004333 (89991105): protein HOOK3 [K16536]
- IAS62_003582 (89990354): centractin [K16575]
- IAS62_004611 (89991383): actin-related protein 10 [K16576]
- IAS62_004006 (89990778): tropomyosin, fungi type [K17945]
